Organism: Streptomyces piniterrae. Proteins placed by automatic annotation (unreviewed entries).

Sub-pathway: pyridoxine 5'-phosphate from D-erythrose 4-phosphate
Step 3 of 5: phosphoserine transaminase (EC 2.6.1.52). Genes: serC (FCH28_17175, A0A4U0NFK6)
  4-(phosphooxy)-L-threonine + 2-oxoglutarate = (R)-3-hydroxy-2-oxo-4-phosphooxybutanoate + L-glutamate [RHEA:16573]
  O-phospho-L-serine + 2-oxoglutarate = 3-phosphooxypyruvate + L-glutamate [RHEA:14329]

Pathway: pyridoxine 5'-phosphate biosynthesis (cofactor biosynthesis) in Streptomyces piniterrae.
